MapMan bin: Amino acid metabolism > biosynthesis > aspartate family > asparagine > L-asparaginase
Species: Gossypium hirsutum
Database: MapMan bin assignment (PLAZA 5.0)
Identifier: 4.1.2.1.2
Parent bin: Amino acid metabolism > biosynthesis > aspartate family > asparagine

Genes assigned to this bin (15):
Gohir.A05G206000, Gohir.A05G262100, Gohir.A05G262200, Gohir.A06G021400, Gohir.A11G033900, Gohir.A12G184100, Gohir.A12G184150, Gohir.A12G184200, Gohir.D02G090200, Gohir.D05G209300, Gohir.D05G264400, Gohir.D06G019081, Gohir.D11G037300, Gohir.D12G186900, Gohir.D12G187000
